A KEGG organism pathway
Organism: Drosophila serrata (Eukaryotes > Animals > Insects > Diptera)
Projected from a reference pathway through KEGG orthologs, so not all of it need apply to this organism.

## Genes
Rpn3 (110183776): probable 26S proteasome non-ATPase regulatory subunit 3 [K03033]
110183956: 26S proteasome non-ATPase regulatory subunit 9 [K06693]
Rpn5 (110186496): 26S proteasome non-ATPase regulatory subunit 12 [K03035]
110187161: LOW QUALITY PROTEIN: 26S proteasome non-ATPase regulatory subunit 11-like [K03036]
Rpn6 (110190412): 26S proteasome non-ATPase regulatory subunit 11 [K03036]
Rpn7 (110188228): 26S proteasome non-ATPase regulatory subunit 6 [K03037]
Rpn8 (110176329): 26S proteasome non-ATPase regulatory subunit 7 [K03038]
Rpn9 (110184772): 26S proteasome non-ATPase regulatory subunit 13 [K03039]
Rpn11 (110182352): 26S proteasome non-ATPase regulatory subunit 14 [K03030]
Rpn12R (110176157): 26S proteasome non-ATPase regulatory subunit 8 [K03031]
Rpn12 (110177543): 26S proteasome non-ATPase regulatory subunit 8 [K03031]
Sem1 (110181188): probable 26S proteasome complex subunit sem1 [K10881]
Rpn10 (110190252): 26S proteasome non-ATPase regulatory subunit 4 [K03029]
Rpn1 (110190328): 26S proteasome non-ATPase regulatory subunit 2 [K03028]
Rpn2 (110186374): 26S proteasome non-ATPase regulatory subunit 1 [K03032]
Rpn13 (110189284): proteasomal ubiquitin receptor ADRM1 homolog isoform X1 [K06691]
Rpt1 (110182731): 26S protease regulatory subunit 7 [K03061]
Rpt2 (110191339): LOW QUALITY PROTEIN: 26S protease regulatory subunit 4 [K03062]
Rpt6 (110176027): 26S protease regulatory subunit 8 [K03066]
Rpt6R (110186628): 26S protease regulatory subunit 8 [K03066]
Rpt4R (110179021): 26S protease regulatory subunit 10B [K03064]
Rpt4 (110182099): 26S protease regulatory subunit 10B [K03064]
Rpt5 (110185588): 26S protease regulatory subunit 6A-B [K03065]
Rpt3 (110181565): 26S protease regulatory subunit 6B [K03063]
Rpt3R (110191800): 26S protease regulatory subunit 6B [K03063]
REG (110180331): proteasome activator complex subunit 3 [K06698]
110179105: proteasome subunit alpha type-6-like isoform X1 [K02730; EC 3.4.25.1]
Prosalpha1R (110191586): proteasome subunit alpha type-6 [K02730; EC 3.4.25.1]
110188629: proteasome subunit alpha type-2-like [K02726; EC 3.4.25.1]
Prosalpha2 (110189023): proteasome subunit alpha type-2 [K02726; EC 3.4.25.1]
Prosalpha3 (110179188): proteasome subunit alpha type-4 [K02728; EC 3.4.25.1]
110179687: proteasome subunit alpha type-4-like [K02728; EC 3.4.25.1]
Prosalpha4T2 (110178751): proteasome subunit alpha type-7-1B [K02731; EC 3.4.25.1]
110180368: proteasome subunit alpha type-7-1-like [K02731; EC 3.4.25.1]
Prosalpha4 (110184256): proteasome subunit alpha type-7-1 [K02731; EC 3.4.25.1]
110181832: proteasome subunit alpha type-5-like [K02729; EC 3.4.25.1]
Prosalpha5 (110189441): proteasome subunit alpha type-5 [K02729; EC 3.4.25.1]
Prosalpha6T (110182378): proteasome subunit alpha type-1 [K02725; EC 3.4.25.1]
Prosalpha6 (110183345): proteasome subunit alpha type-1 [K02725; EC 3.4.25.1]
110185516: proteasome subunit alpha type-3-like [K02727; EC 3.4.25.1]
Prosalpha7 (110189501): proteasome subunit alpha type-3 [K02727; EC 3.4.25.1]
110176381: proteasome subunit beta type-6-like [K02738; EC 3.4.25.1]
Prosbeta1 (110178517): proteasome subunit beta type-6 [K02738; EC 3.4.25.1]
110188933: LOW QUALITY PROTEIN: proteasome subunit beta type-6-like [K02738; EC 3.4.25.1]
Prosbeta2 (110176191): proteasome subunit beta type-7 [K02739; EC 3.4.25.1]
Prosbeta2R1 (110186690): proteasome subunit beta type-7 [K02739; EC 3.4.25.1]
110188539: proteasome subunit beta type-2-like isoform X1 [K02739; EC 3.4.25.1]
110184152: proteasome subunit beta type-3-like [K02735; EC 3.4.25.1]
Prosbeta3 (110186338): proteasome subunit beta type-3 [K02735; EC 3.4.25.1]
110181964: probable proteasome subunit beta type-2 [K02734; EC 3.4.25.1]
Prosbeta4 (110184865): probable proteasome subunit beta type-2 [K02734; EC 3.4.25.1]
110184910: probable proteasome subunit beta type-2 [K02734; EC 3.4.25.1]
Prosbeta5R1 (110177959): LOW QUALITY PROTEIN: proteasome subunit beta type-5 [K02737; EC 3.4.25.1]
110183769: proteasome subunit beta type-5-like [K02737; EC 3.4.25.1]
Prosbeta5 (110189294): proteasome subunit beta type-5 [K02737; EC 3.4.25.1]
Prosbeta6 (110183597): proteasome subunit beta type-1 [K02732; EC 3.4.25.1]
110184855: proteasome subunit beta type-1-like [K02732; EC 3.4.25.1]
Prosbeta7 (110177187): proteasome subunit beta type-4 [K02736; EC 3.4.25.1]
PI31 (110178273): proteasome inhibitor PI31 subunit [K06700]
110187947: LOW QUALITY PROTEIN: proteasome inhibitor PI31 subunit-like [K06700]
110176233: uncharacterized protein LOC110176233 [K11599]
Pomp (110184973): proteasome maturation protein [K11599]

Name of this pathway: Proteasome - Drosophila serrata
KEGG pathway dsr03050
Class: Genetic Information Processing > Folding, sorting and degradation

The proteasome is a protein-destroying apparatus involved in many essential cellular functions, such as regulation of cell cycle, cell differentiation, signal transduction pathways, antigen processing for appropriate immune responses, stress signaling, inflammatory responses, and apoptosis. It is capable of degrading a variety of cellular proteins in a rapid and timely fashion and most substrate proteins are modified by ubiquitin before their degradation by the proteasome. The proteasome is a large protein complex consisting of a proteolytic core called the 20S particle and ancillary factors that regulate its activity in various ways. The most common form is the 26S proteasome containing one 20S core particle and two 19S regulatory particles that enable the proteasome to degrade ubiquitinated proteins by an ATP-dependent mechanism. Another form is the immunoproteasome containing two 11S regulatory particles, PA28 alpha and PA28 beta, which are induced by interferon gamma under the conditions of intensified immune response. Other regulatory particles include PA28 gamma and PA200. Although PA28 gamma also belongs to a family of activators of the 20S proteasome, it is localized within the nucleus and forms a homoheptamer. PA28 gamma has been implicated in the regulation of cell cycle progression and apoptosis. PA200 has been identified as a large nuclear protein that stimulates proteasomal hydrolysis of peptides.
